Carbohydrate-active enzymes of one genome, by CAZy family (locus or protein name [GenBank protein]).
Glycoside Hydrolases (GH) in 20 proteins; GlycosylTransferases (GT) in 25 proteins; Carbohydrate Esterases (CE) in 6 proteins; Carbohydrate-Binding Modules (CBM) in 3 proteins

GH3 (1): CDCE8392_2072 [AEX73055.1]
GH13 (3): CDCE8392_0477 [AEX71477.1]; CDCE8392_0971 (GlgE) [AEX71964.1]; CDCE8392_0478 [AEX71478.1]
GH18 (2): CDCE8392_2085 (fragment) [AEX73068.1]; CDCE8392_2088 (fragment) [AEX73071.1]
GH25 (1): CDCE8392_2197 [AEX73180.1]
GH32 (1): CDCE8392_0894 [AEX71887.1]
GH33 (2): CDCE8392_0286 [AEX71288.1]; CDCE8392_0488 (NanH) [AEX71488.1]
GH76 (1): CDCE8392_1989 [AEX72972.1]
GH77 (1): CDCE8392_1622 (MalQ) [AEX72608.1]
GHnc (5): CDCE8392_0823 [AEX71816.1]; CDCE8392_0786 (RpfB) [AEX71781.1]; CDCE8392_0710 [AEX71705.1]; CDCE8392_1998 [AEX72981.1]; CDCE8392_0729 [AEX71724.1]
GT1 (1): CDCE8392_1974 [AEX72957.1]
GT2 (4): CDCE8392_1128 (Ppm1) [AEX72121.1]; CDCE8392_0125 [AEX71129.1]; CDCE8392_2102 (GlfT) [AEX73085.1]; CDCE8392_0629 (WbbL) [AEX71627.1]
GT4 (6): CDCE8392_1527 (Pimb') [AEX72515.1]; CDCE8392_0338 (MshA) [AEX71340.1]; CDCE8392_0896 (GlgA) [AEX71889.1]; CDCE8392_0376 (PimB) [AEX71376.1]; CDCE8392_1301 (PimA) [AEX72292.1]; CDCE8392_2077 [AEX73060.1]
GT20 (1): CDCE8392_1835 (OtsA) [AEX72821.1]
GT28 (1): CDCE8392_1505 (MurG) [AEX72493.1]
GT35 (1): CDCE8392_1460 (GlgP) [AEX72448.1]
GT39 (1): CDCE8392_0780 [AEX71775.1]
GT51 (2): CDCE8392_0253 (Pbp1B) [AEX71255.1]; CDCE8392_2185 (Pbp1A) [AEX73168.1]
GT53 (1): CDCE8392_0116 (EmbC) [AEX71120.1]
GT81 (1): CDCE8392_0890 [AEX71883.1]
GT85 (1): CDCE8392_0117 (AftA) [AEX71121.1]
GT87 (2): CDCE8392_1916 [AEX72902.1]; CDCE8392_2154 [AEX73137.1]
GT89 (1): CDCE8392_2099 [AEX73082.1]
GT119 (2): CDCE8392_1506 (Ftsw2) [AEX72494.1]; CDCE8392_0044 (Ftsw1) [AEX71048.1]
CE1 (2): CDCE8392_2094 (CmtC) [AEX73077.1]; CDCE8392_2098 (CmtB) [AEX73081.1]
CE4 (1): CDCE8392_0180 [AEX71184.1]
CE9 (1): CDCE8392_0467 [AEX71467.1]
CE14 (2): CDCE8392_0834 (McA) [AEX71827.1]; CDCE8392_0875 (MshB) [AEX71868.1]
CBM48+GH13 (3): CDCE8392_1479 (GlgX) [AEX72467.1]; CDCE8392_0809 [AEX71802.1]; CDCE8392_0970 (GlgB) [AEX71963.1]

Together, these records describe Corynebacterium diphtheriae CDCE 8392.